Tetracycline biosynthesis in Laccaria bicolor (strain S238N-H82 / ATCC MYA-4686)
Subsystem of Path2Models BMID000000141305, a genome-scale metabolic model of Laccaria bicolor (strain S238N-H82 / ATCC MYA-4686). It holds 1 reaction and 1 gene.
The model assigns no subsystems; reactions are grouped by the KEGG pathway of their KEGG reaction, so a group may be only a fragment of its pathway. Arrows are two-way because the pipeline did not curate directions.

- H(+) + malonyl-CoA(5-) + ADP + phosphate ⇌ acetyl-CoA(4-) + ATP + bicarbonate in the intracellular. Acetyl-CoA:carbon-dioxide ligase (ADP-forming) (EC 6.4.1.2), encoded by ACC1.